Pathway: Tryptophan metabolism - Streptomyces phaeoluteigriseus
KEGG pathway sphw00380
Organism: Streptomyces phaeoluteigriseus (Prokaryotes > Bacteria > Actinomycetota > Streptomyces)
Projected from a reference pathway through KEGG orthologs, so not all of it need apply to this organism.
Class: Metabolism > Amino acid metabolism

## Reactions
- L-Tryptophan => L-Formylkynurenine. L-Tryptophan + Oxygen <=> L-Formylkynurenine (R00678, EC 1.13.11.11). Catalysed by tryptophan 2,3-dioxygenase: NFX46_22100, NFX46_01260.
- 3-Hydroxy-L-kynurenine => 3-Hydroxyanthranilate. 3-Hydroxy-L-kynurenine + H2O <=> 3-Hydroxyanthranilate + L-Alanine (R02668, EC 3.7.1.3). Catalysed by kynureninase: NFX46_22090, kynU (NFX46_01265).
- 2-Amino-3-carboxymuconate semialdehyde => 2-Aminomuconate semialdehyde. 2-Amino-3-carboxymuconate semialdehyde <=> 2-Aminomuconate semialdehyde + CO2 (R04323, EC 4.1.1.45). Catalysed by aminocarboxymuconate-semialdehyde decarboxylase: NFX46_23255.
- 3-Hydroxyanthranilate => Cinnavalininate. 2 3-Hydroxyanthranilate + 4 Oxygen <=> Cinnavalininate + 2 Superoxide + 2 Hydrogen peroxide + 2 H+ (R02670, EC 1.11.1.21, 1.11.1.6). Catalysed by catalase: NFX46_15930, NFX46_23815, NFX46_06035; catalase-peroxidase: katG (NFX46_09345).
- Indole-3-acetaldehyde => Indole-3-acetate. Indole-3-acetaldehyde + NAD+ + H2O <=> Indole-3-acetate + NADH + H+ (R02678, EC 1.2.1.3). Catalysed by aldehyde dehydrogenase (NAD+): NFX46_23935, NFX46_29095, NFX46_32410, NFX46_02315, NFX46_04805.
- (Indol-3-yl)acetamide => Indole-3-acetate. (Indol-3-yl)acetamide + H2O <=> Indole-3-acetate + Ammonia (R03096, EC 3.5.1.4). Catalysed by amidase: NFX46_13590, NFX46_13800, NFX46_23495, NFX46_03355.
- L-Formylkynurenine => Formylanthranilate. L-Formylkynurenine + H2O <=> Formylanthranilate + L-Alanine (R03936, EC 3.7.1.3). Catalysed by kynureninase: NFX46_22090, kynU.
- L-Kynurenine => Anthranilate. L-Kynurenine + H2O <=> Anthranilate + L-Alanine (R00987, EC 3.7.1.3). Catalysed by kynureninase: NFX46_22090, kynU.
- 3-Hydroxykynurenamine => 4,8-Dihydroxyquinoline. 3-Hydroxykynurenamine + Oxygen <=> 4,8-Dihydroxyquinoline + Ammonia + Hydrogen peroxide (R04907, EC 1.4.3.4). Catalysed by monoamine oxidase: NFX46_25970, NFX46_37360, NFX46_19540.
- 2-Oxoadipate => Glutaryl-CoA. 2-Oxoadipate + CoA + NAD+ <=> Glutaryl-CoA + CO2 + NADH + H+ (R01933, EC 1.2.1.-). Catalysed by dihydrolipoyl dehydrogenase: lpdA (NFX46_31680), lpdA (NFX46_10990).
- Glutaryl-CoA => Crotonoyl-CoA. Glutaryl-CoA + Electron-transferring flavoprotein <=> Crotonoyl-CoA + Reduced electron-transferring flavoprotein + CO2 (R02488, EC 1.3.8.6). Catalysed by glutaryl-CoA dehydrogenase: NFX46_29350.
- Crotonoyl-CoA => (S)-3-Hydroxybutanoyl-CoA. (S)-3-Hydroxybutanoyl-CoA <=> Crotonoyl-CoA + H2O (R03026, EC 4.2.1.17). Catalysed by enoyl-CoA hydratase: NFX46_07180; 3-hydroxyacyl-CoA dehydrogenase / enoyl-CoA hydratase / 3-hydroxybutyryl-CoA epimerase: NFX46_12535, NFX46_17000.
- (S)-3-Hydroxybutanoyl-CoA => Acetoacetyl-CoA. (S)-3-Hydroxybutanoyl-CoA + NAD+ <=> Acetoacetyl-CoA + NADH + H+ (R01975, EC 1.1.1.35). Catalysed by 3-hydroxyacyl-CoA dehydrogenase / enoyl-CoA hydratase / 3-hydroxybutyryl-CoA epimerase: NFX46_12535, NFX46_17000.
- Acetoacetyl-CoA => Acetyl-CoA. 2 Acetyl-CoA <=> CoA + Acetoacetyl-CoA (R00238, EC 2.3.1.9). Catalysed by acetyl-CoA C-acetyltransferase: NFX46_12530, NFX46_16995, NFX46_17985, NFX46_24125, NFX46_30880, NFX46_32460, NFX46_36270, NFX46_06845.
- 5-Hydroxykynurenamine => 4,6-Dihydroxyquinoline. 5-Hydroxykynurenamine + H2O + Oxygen <=> 4,6-Dihydroxyquinoline + Ammonia + Hydrogen peroxide + H2O (R04908, EC 1.4.3.4). Catalysed by monoamine oxidase: NFX46_25970, NFX46_37360, NFX46_19540.
- Serotonin => 5-Hydroxyindoleacetaldehyde. Serotonin + H2O + Oxygen <=> 5-Hydroxyindoleacetaldehyde + Ammonia + Hydrogen peroxide (R02908, EC 1.4.3.4). Catalysed by monoamine oxidase: NFX46_25970, NFX46_37360, NFX46_19540.
- 5-Hydroxyindoleacetaldehyde => 5-Hydroxyindoleacetate. 5-Hydroxyindoleacetaldehyde + NAD+ + H2O <=> 5-Hydroxyindoleacetate + H+ + NADH (R04903, EC 1.2.1.3). Catalysed by aldehyde dehydrogenase (NAD+): NFX46_23935, NFX46_29095, NFX46_32410, NFX46_02315, NFX46_04805.
- Tryptamine => Indole-3-acetaldehyde. Tryptamine + H2O + Oxygen <=> Indole-3-acetaldehyde + Ammonia + Hydrogen peroxide (R02173, EC 1.4.3.4). Catalysed by monoamine oxidase: NFX46_25970, NFX46_37360, NFX46_19540.
